Organism: Bombilactobacillus bombi BI-2.5, genome GCF_003522965.1 (Bacilli); 3 of 11 orthologous groups of one pathway present.

- IlvB, Acetolactate synthase large subunit (COG0028; EC 2.2.1.6): DS830_RS05595 (WP_118908572.1, 557 aa), DS830_RS08470 (WP_118909010.1, 575 aa)
  2 pyruvate + H(+) = (2S)-2-acetolactate + CO2
- IlvE, Branched-chain amino acid aminotransferase (COG0115; EC 2.6.1.42): DS830_RS05160 (WP_118902799.1, 342 aa)
  L-leucine + 2-oxoglutarate = 4-methyl-2-oxopentanoate + L-glutamate
- AspB, Alanine aminotransferase (COG0436; EC 2.6.1.2): DS830_RS00105 (WP_118907854.1, 387 aa), DS830_RS04180 (WP_118908359.1, 395 aa), DS830_RS08610 (WP_118909119.1, 395 aa)
  L-alanine + 2-oxoglutarate = pyruvate + L-glutamate
Not found in this genome: IlvA (COG1171), IlvH (COG0440), IlvC (COG0059), IlvD (COG0129), LeuA (COG0119), LeuC (COG0065), LeuD (COG0066), TyrB (COG1448)

Pathway or system: Isoleucine, leucine, valine biosynthesis.
